DNA replication in Cryomyces minteri

Class: Genetic information processing. Proteins placed by automatic annotation (unreviewed entries).

Member: ribonucleoside-diphosphate reductase (EC 1.17.4.1). Genes: B0A49_07203 (A0A4U0X4I2), B0A49_02043 (A0A4U0XVD3)
  a 2'-deoxyribonucleoside 5'-diphosphate + [thioredoxin]-disulfide + H2O = a ribonucleoside 5'-diphosphate + [thioredoxin]-dithiol [RHEA:23252]
